One subsystem of 9838 (GEMsforTrophicLevels), a genome-scale metabolic model of Camelus dromedarius: 4155 reactions and 588 genes (part 6 of 20).

819. Transport of Glutamine by Y+Lat1 Or Y+Lat2 with Symporter of H
   arginine [cytosol] + glutamine [extracellular] + H+ [extracellular] -> arginine [extracellular] + glutamine [cytosol] + H+ [cytosol]
   Genes: (SLC3A2 and SLC7A6) or (SLC3A2 and SLC7A7)
   Evidence: PMID 11546643, 18195088

820. Arginine Transport by B0At3
   arginine [extracellular] + chloride [extracellular] + Na+ [extracellular] -> arginine [cytosol] + chloride [cytosol] + Na+ [cytosol]
   Genes: SLC6A18 and CLTRN

821. Transport of L-Histidine by Y+Lat1 Or Y+Lat2 Transporters
   arginine [cytosol] + histidine [extracellular] + Na+ [extracellular] -> arginine [extracellular] + histidine [cytosol] + Na+ [cytosol]
   Genes: (SLC3A2 and SLC7A6) or (SLC3A2 and SLC7A7)
   Evidence: PMID 11546643, 18195088

822. Putrescine Export via Putrescine/Arginine Exchanger, EC 3.6.3.44
   arginine [extracellular] + putrescine [cytosol] -> arginine [cytosol] + putrescine [extracellular]
   Genes: SLC3A2 and SLC7A7

823. Transport of Histidine by Y+Lat1 Or Y+Lat2 with Symporter of H
   arginine [cytosol] + H+ [extracellular] + histidine [extracellular] -> arginine [extracellular] + H+ [cytosol] + histidine [cytosol]
   Genes: (SLC3A2 and SLC7A6) or (SLC3A2 and SLC7A7)
   Evidence: PMID 11546643, 18195088

824. Transport by Y+Lat-2 into Extracellular Space
   arginine [extracellular] + N1-acetylspermidine [cytosol] -> arginine [cytosol] + N1-acetylspermidine [extracellular]
   Genes: SLC3A2 and SLC7A6
   Evidence: PMID 18660501

825. Transport of Leucine by Y+Lat1 Or Y+Lat2 with Symporter of H
   arginine [cytosol] + H+ [extracellular] + leucine [extracellular] -> arginine [extracellular] + H+ [cytosol] + leucine [cytosol]
   Genes: (SLC3A2 and SLC7A6) or (SLC3A2 and SLC7A7)
   Evidence: PMID 11546643, 18195088

826. HMR_5085
   leucine [cytosol] <-> leucine [extracellular]
   Genes: (SLC3A2 and SLC7A8) or SLC36A1 or SLC43A1 or SLC7A1 or SLC7A7 or ENSCDRG00005008900 or SLC43A2 or SLC7A3 or SLC7A2
   Evidence: PMID 12930836, 16288981, 911815, 10049700, 10574970, 11389679, 11557028, 11564694, 12824232, 14574404

827. HMR_5315
   leucine [extracellular] + Na+ [extracellular] -> leucine [cytosol] + Na+ [cytosol]
   Genes: SLC3A2 or SLC7A1 or SLC6A15 or SLC6A19 or SLC38A4 or SLC38A2 or SLC38A1 or SLC7A3 or SLC7A2
   Evidence: PMID 12930836, 17322374

828. HMR_5466
   glycine [cytosol] + leucine [extracellular] <-> glycine [extracellular] + leucine [cytosol]
   Genes: ENSCDRG00005008900
   Evidence: PMID 14770309, 14770310

829. HMR_5076
   glycine [extracellular] -> glycine [cytosol]
   Genes: (SLC3A2 and SLC7A8) or SLC36A1 or SLC43A1 or SLC7A1 or SLC7A7 or SLC6A18 or ENSCDRG00005008900 or SLC43A2 or SLC7A3 or SLC7A10 or SLC7A2
   Evidence: PMID 12930836, 16288981, 911815, 10049700, 10574970, 11389679, 11557028, 11564694, 12824232, 14574404

830. HMR_5459
   glutamine [cytosol] + glycine [extracellular] <-> glutamine [extracellular] + glycine [cytosol]
   Genes: ENSCDRG00005008900
   Evidence: PMID 14770309, 14770310

831. HMR_5078
   glutamine [cytosol] <-> glutamine [extracellular]
   Genes: (SLC3A2 and SLC7A8) or SLC36A1 or SLC43A1 or SLC7A1 or SLC7A7 or ENSCDRG00005008900 or SLC43A2 or SLC7A3 or SLC7A2
   Evidence: PMID 12930836, 16288981, 911815, 10049700, 10574970, 11389679, 11557028, 11564694, 12824232, 14574404

832. HMR_5308
   glutamine [extracellular] + Na+ [extracellular] -> glutamine [cytosol] + Na+ [cytosol]
   Genes: SLC1A5 or SLC6A15 or SLC6A19 or SLC38A4 or SLC38A2 or SLC38A1
   Evidence: PMID 12845534, 10823827, 11452978, 15632147

833. HMR_5487
   glutamine [cytosol] + serine [extracellular] <-> glutamine [extracellular] + serine [cytosol]
   Genes: SLC3A2 or ENSCDRG00005008900 or SLC7A10
   Evidence: PMID 14770309, 14770310

834. HMR_5310
   glutamine [extracellular] + H+ [cytosol] + 2 Na+ [extracellular] -> glutamine [cytosol] + H+ [extracellular] + 2 Na+ [cytosol]
   Genes: SLC38A3 or SLC38A5

835. HMR_5488
   glutamine [cytosol] + methionine [extracellular] <-> glutamine [extracellular] + methionine [cytosol]
   Genes: ENSCDRG00005008900
   Evidence: PMID 14770309, 14770310

836. HMR_5489
   glutamine [cytosol] + tryptophan [extracellular] <-> glutamine [extracellular] + tryptophan [cytosol]
   Genes: ENSCDRG00005008900
   Evidence: PMID 14770309, 14770310

837. HMR_5490
   glutamine [cytosol] + phenylalanine [extracellular] <-> glutamine [extracellular] + phenylalanine [cytosol]
   Genes: ENSCDRG00005008900
   Evidence: PMID 14770309, 14770310

838. HMR_5491
   glutamine [cytosol] + tyrosine [extracellular] <-> glutamine [extracellular] + tyrosine [cytosol]
   Genes: ENSCDRG00005008900
   Evidence: PMID 14770309, 14770310

839. HMR_5492
   cysteine [cytosol] + glutamine [extracellular] <-> cysteine [extracellular] + glutamine [cytosol]
   Genes: (SLC3A2 and SLC7A10) or (SLC3A2 and ENSCDRG00005008900)
   Evidence: PMID 14770309, 14770310

840. HMR_5084
   cysteine [extracellular] -> cysteine [cytosol]
   Genes: (SLC3A2 and SLC7A8) or SLC36A1 or SLC43A1 or SLC7A1 or SLC7A7 or ENSCDRG00005008900 or SLC43A2 or SLC7A3 or SLC7A10 or SLC7A2
   Evidence: PMID 12930836, 16288981, 911815, 10049700, 10574970, 11389679, 11557028, 11564694, 12824232, 14574404

841. HMR_5465
   cysteine [cytosol] + glycine [extracellular] <-> cysteine [extracellular] + glycine [cytosol]
   Genes: (SLC3A2 and SLC7A8) or ENSCDRG00005008900
   Evidence: PMID 14770309, 14770310

842. HMR_5504
   cysteine [cytosol] + serine [extracellular] <-> cysteine [extracellular] + serine [cytosol]
   Genes: ENSCDRG00005008900
   Evidence: PMID 14770309, 14770310

843. HMR_5515
   cysteine [cytosol] + methionine [extracellular] <-> cysteine [extracellular] + methionine [cytosol]
   Genes: ENSCDRG00005008900
   Evidence: PMID 14770309, 14770310

844. HMR_5525
   cysteine [cytosol] + tryptophan [extracellular] <-> cysteine [extracellular] + tryptophan [cytosol]
   Genes: ENSCDRG00005008900
   Evidence: PMID 14770309, 14770310

845. HMR_5534
   cysteine [cytosol] + phenylalanine [extracellular] <-> cysteine [extracellular] + phenylalanine [cytosol]
   Genes: ENSCDRG00005008900 or ABCA1
   Evidence: PMID 14770309, 14770310

846. HMR_5542
   cysteine [cytosol] + tyrosine [extracellular] <-> cysteine [extracellular] + tyrosine [cytosol]
   Genes: ENSCDRG00005008900
   Evidence: PMID 14770309, 14770310

847. HMR_5550
   cysteine [extracellular] + leucine [cytosol] -> cysteine [cytosol] + leucine [extracellular]
   Genes: SLC7A9 and SLC3A1
   Evidence: PMID 14770309, 14770310

848. HMR_5551
   cysteine [cytosol] + proline [extracellular] <-> cysteine [extracellular] + proline [cytosol]
   Genes: ENSCDRG00005008900
   Evidence: PMID 14770309, 14770310

849. HMR_5552
   asparagine [cytosol] + cysteine [extracellular] <-> asparagine [extracellular] + cysteine [cytosol]
   Genes: ENSCDRG00005008900
   Evidence: PMID 14770309, 14770310

850. HMR_5088
   asparagine [extracellular] -> asparagine [cytosol]
   Genes: (SLC3A2 and SLC7A8) or SLC36A1 or SLC43A1 or SLC7A1 or SLC7A7 or ENSCDRG00005008900 or SLC43A2 or SLC7A3 or SLC7A2
   Evidence: PMID 12930836, 16288981, 911815, 10049700, 10574970, 11389679, 11557028, 11564694, 12824232, 14574404

851. HMR_5468
   asparagine [cytosol] + glycine [extracellular] <-> asparagine [extracellular] + glycine [cytosol]
   Genes: ENSCDRG00005008900
   Evidence: PMID 14770309, 14770310

852. HMR_5311
   asparagine [extracellular] + Na+ [extracellular] -> asparagine [cytosol] + Na+ [cytosol]
   Genes: SLC6A15 or SLC38A4 or SLC38A2 or SLC38A1
   Evidence: PMID 12845534, 10823827, 11452978, 15632147

853. HMR_5495
   asparagine [cytosol] + glutamine [extracellular] <-> asparagine [extracellular] + glutamine [cytosol]
   Genes: ENSCDRG00005008900
   Evidence: PMID 14770309, 14770310

854. HMR_5313
   asparagine [extracellular] + H+ [cytosol] + 2 Na+ [extracellular] -> asparagine [cytosol] + H+ [extracellular] + 2 Na+ [cytosol]
   Genes: SLC38A3 or SLC38A5

855. HMR_5507
   asparagine [cytosol] + serine [extracellular] <-> asparagine [extracellular] + serine [cytosol]
   Genes: ENSCDRG00005008900
   Evidence: PMID 14770309, 14770310

856. HMR_5518
   asparagine [cytosol] + methionine [extracellular] <-> asparagine [extracellular] + methionine [cytosol]
   Genes: ENSCDRG00005008900
   Evidence: PMID 14770309, 14770310

857. HMR_5528
   asparagine [cytosol] + tryptophan [extracellular] <-> asparagine [extracellular] + tryptophan [cytosol]
   Genes: ENSCDRG00005008900 or ABCA1
   Evidence: PMID 14770309, 14770310

858. HMR_5537
   asparagine [cytosol] + phenylalanine [extracellular] <-> asparagine [extracellular] + phenylalanine [cytosol]
   Genes: ENSCDRG00005008900 or ABCA1
   Evidence: PMID 14770309, 14770310

859. HMR_5545
   asparagine [cytosol] + tyrosine [extracellular] <-> asparagine [extracellular] + tyrosine [cytosol]
   Genes: ENSCDRG00005008900
   Evidence: PMID 14770309, 14770310

860. HMR_5558
   asparagine [cytosol] + leucine [extracellular] <-> asparagine [extracellular] + leucine [cytosol]
   Genes: ENSCDRG00005008900
   Evidence: PMID 14770309, 14770310

861. HMR_5563
   asparagine [cytosol] + proline [extracellular] <-> asparagine [extracellular] + proline [cytosol]
   Genes: ENSCDRG00005008900
   Evidence: PMID 14770309, 14770310

862. HMR_5568
   asparagine [cytosol] + valine [extracellular] <-> asparagine [extracellular] + valine [cytosol]
   Genes: ENSCDRG00005008900
   Evidence: PMID 14770309, 14770310

863. HMR_5569
   asparagine [cytosol] + threonine [extracellular] <-> asparagine [extracellular] + threonine [cytosol]
   Genes: ENSCDRG00005008900
   Evidence: PMID 14770309, 14770310

864. HMR_5570
   asparagine [cytosol] + homoserine [extracellular] <-> asparagine [extracellular] + homoserine [cytosol]
   Genes: ENSCDRG00005008900
   Evidence: PMID 14770309, 14770310

865. HMR_5571
   asparagine [cytosol] + isoleucine [extracellular] <-> asparagine [extracellular] + isoleucine [cytosol]
   Genes: ENSCDRG00005008900
   Evidence: PMID 14770309, 14770310

866. HMR_5752
   asparagine [extracellular] + glycine [cytosol] + Na+ [extracellular] -> asparagine [cytosol] + glycine [extracellular] + Na+ [cytosol]
   Genes: SLC7A6
   Evidence: PMID 14770309, 14770310

867. HMR_5597
   asparagine [cytosol] + glycine [extracellular] + Na+ [extracellular] -> asparagine [extracellular] + glycine [cytosol] + Na+ [cytosol]
   Genes: ENSCDRG00005008900 or SLC7A6
   Evidence: PMID 14770309, 14770310

868. HMR_5754
   asparagine [extracellular] + glutamine [cytosol] + Na+ [extracellular] -> asparagine [cytosol] + glutamine [extracellular] + Na+ [cytosol]
   Genes: SLC1A5 or SLC7A6
   Evidence: PMID 14770309, 14770310

869. HMR_5627
   asparagine [cytosol] + glutamine [extracellular] + Na+ [extracellular] -> asparagine [extracellular] + glutamine [cytosol] + Na+ [cytosol]
   Genes: SLC1A5 or SLC7A6
   Evidence: PMID 14770309, 14770310

870. HMR_5755
   asparagine [extracellular] + Na+ [extracellular] + serine [cytosol] -> asparagine [cytosol] + Na+ [cytosol] + serine [extracellular]
   Genes: SLC1A5 or SLC7A6
   Evidence: PMID 14770309, 14770310

871. HMR_5642
   asparagine [cytosol] + Na+ [extracellular] + serine [extracellular] -> asparagine [extracellular] + Na+ [cytosol] + serine [cytosol]
   Genes: SLC1A5 or SLC7A6
   Evidence: PMID 14770309, 14770310

872. HMR_5756
   asparagine [extracellular] + methionine [cytosol] + Na+ [extracellular] -> asparagine [cytosol] + methionine [extracellular] + Na+ [cytosol]
   Genes: SLC7A6
   Evidence: PMID 14770309, 14770310

873. HMR_5657
   asparagine [cytosol] + methionine [extracellular] + Na+ [extracellular] -> asparagine [extracellular] + methionine [cytosol] + Na+ [cytosol]
   Genes: ENSCDRG00005008900 or SLC7A6
   Evidence: PMID 14770309, 14770310

874. HMR_5757
   asparagine [extracellular] + Na+ [extracellular] + tryptophan [cytosol] -> asparagine [cytosol] + Na+ [cytosol] + tryptophan [extracellular]
   Genes: SLC7A6
   Evidence: PMID 14770309, 14770310

875. HMR_5672
   asparagine [cytosol] + Na+ [extracellular] + tryptophan [extracellular] -> asparagine [extracellular] + Na+ [cytosol] + tryptophan [cytosol]
   Genes: ENSCDRG00005008900 or SLC7A6
   Evidence: PMID 14770309, 14770310

876. HMR_5758
   asparagine [extracellular] + Na+ [extracellular] + phenylalanine [cytosol] -> asparagine [cytosol] + Na+ [cytosol] + phenylalanine [extracellular]
   Genes: SLC7A6
   Evidence: PMID 14770309, 14770310

877. HMR_5687
   asparagine [cytosol] + Na+ [extracellular] + phenylalanine [extracellular] -> asparagine [extracellular] + Na+ [cytosol] + phenylalanine [cytosol]
   Genes: SLC7A6
   Evidence: PMID 14770309, 14770310

878. HMR_5759
   asparagine [extracellular] + Na+ [extracellular] + tyrosine [cytosol] -> asparagine [cytosol] + Na+ [cytosol] + tyrosine [extracellular]
   Genes: SLC7A6
   Evidence: PMID 14770309, 14770310

879. HMR_5702
   asparagine [cytosol] + Na+ [extracellular] + tyrosine [extracellular] -> asparagine [extracellular] + Na+ [cytosol] + tyrosine [cytosol]
   Genes: SLC7A6
   Evidence: PMID 14770309, 14770310

880. HMR_5760
   asparagine [extracellular] + cysteine [cytosol] + Na+ [extracellular] -> asparagine [cytosol] + cysteine [extracellular] + Na+ [cytosol]
   Genes: SLC1A5 or SLC7A6
   Evidence: PMID 14770309, 14770310

881. HMR_5717
   asparagine [cytosol] + cysteine [extracellular] + Na+ [extracellular] -> asparagine [extracellular] + cysteine [cytosol] + Na+ [cytosol]
   Genes: SLC1A5 or SLC1A4 or SLC7A6
   Evidence: PMID 14770309, 14770310

882. HMR_5761
   asparagine [extracellular] + leucine [cytosol] + Na+ [extracellular] -> asparagine [cytosol] + leucine [extracellular] + Na+ [cytosol]
   Genes: SLC7A6
   Evidence: PMID 14770309, 14770310

883. HMR_5732
   asparagine [cytosol] + leucine [extracellular] + Na+ [extracellular] -> asparagine [extracellular] + leucine [cytosol] + Na+ [cytosol]
   Genes: SLC7A6
   Evidence: PMID 14770309, 14770310

884. HMR_5762
   asparagine [extracellular] + Na+ [extracellular] + proline [cytosol] -> asparagine [cytosol] + Na+ [cytosol] + proline [extracellular]
   Genes: SLC7A6
   Evidence: PMID 14770309, 14770310

885. HMR_5747
   asparagine [cytosol] + Na+ [extracellular] + proline [extracellular] -> asparagine [extracellular] + Na+ [cytosol] + proline [cytosol]
   Genes: SLC7A6
   Evidence: PMID 14770309, 14770310

886. HMR_5763
   asparagine [extracellular] + Na+ [extracellular] + valine [cytosol] -> asparagine [cytosol] + Na+ [cytosol] + valine [extracellular]
   Genes: SLC7A6
   Evidence: PMID 14770309, 14770310

887. HMR_5778
   asparagine [cytosol] + Na+ [extracellular] + valine [extracellular] -> asparagine [extracellular] + Na+ [cytosol] + valine [cytosol]
   Genes: SLC7A6
   Evidence: PMID 14770309, 14770310

888. HMR_5764
   asparagine [extracellular] + Na+ [extracellular] + threonine [cytosol] -> asparagine [cytosol] + Na+ [cytosol] + threonine [extracellular]
   Genes: SLC1A5 or SLC7A6
   Evidence: PMID 14770309, 14770310

889. HMR_5793
   asparagine [cytosol] + Na+ [extracellular] + threonine [extracellular] -> asparagine [extracellular] + Na+ [cytosol] + threonine [cytosol]
   Genes: SLC1A5 or SLC7A6
   Evidence: PMID 14770309, 14770310

890. HMR_5765
   asparagine [extracellular] + homoserine [cytosol] + Na+ [extracellular] -> asparagine [cytosol] + homoserine [extracellular] + Na+ [cytosol]
   Genes: SLC7A6
   Evidence: PMID 14770309, 14770310

891. HMR_5808
   asparagine [cytosol] + homoserine [extracellular] + Na+ [extracellular] -> asparagine [extracellular] + homoserine [cytosol] + Na+ [cytosol]
   Genes: SLC7A6
   Evidence: PMID 14770309, 14770310

892. HMR_5766
   asparagine [extracellular] + isoleucine [cytosol] + Na+ [extracellular] -> asparagine [cytosol] + isoleucine [extracellular] + Na+ [cytosol]
   Genes: SLC7A6
   Evidence: PMID 14770309, 14770310

893. HMR_5823
   asparagine [cytosol] + isoleucine [extracellular] + Na+ [extracellular] -> asparagine [extracellular] + isoleucine [cytosol] + Na+ [cytosol]
   Genes: SLC7A6
   Evidence: PMID 14770309, 14770310

894. HMR_5882
   asparagine [extracellular] + lysine [cytosol] + Na+ [extracellular] -> asparagine [cytosol] + lysine [extracellular] + Na+ [cytosol]
   Genes: SLC7A6
   Evidence: PMID 14770309, 14770310

895. HMR_5918
   asparagine [cytosol] + lysine [extracellular] -> asparagine [extracellular] + lysine [cytosol]
   Genes: SLC7A6 and SLC7A9 and SLC3A1
   Evidence: PMID 14770309, 14770310

896. HMR_5884
   asparagine [extracellular] + Na+ [extracellular] + ornithine [cytosol] -> asparagine [cytosol] + Na+ [cytosol] + ornithine [extracellular]
   Genes: SLC7A6
   Evidence: PMID 14770309, 14770310

897. HMR_5950
   asparagine [cytosol] + ornithine [extracellular] -> asparagine [extracellular] + ornithine [cytosol]
   Genes: SLC7A6 and SLC7A9 and SLC3A1
   Evidence: PMID 14770309, 14770310

898. HMR_5885
   asparagine [extracellular] + histidine [cytosol] + Na+ [extracellular] -> asparagine [cytosol] + histidine [extracellular] + Na+ [cytosol]
   Genes: SLC7A6
   Evidence: PMID 14770309, 14770310

899. HMR_5966
   asparagine [cytosol] + histidine [extracellular] -> asparagine [extracellular] + histidine [cytosol]
   Genes: SLC7A6 and SLC7A9 and SLC3A1
   Evidence: PMID 14770309, 14770310

900. HMR_5886
   asparagine [extracellular] + citrulline [cytosol] + Na+ [extracellular] -> asparagine [cytosol] + citrulline [extracellular] + Na+ [cytosol]
   Genes: SLC7A6
   Evidence: PMID 14770309, 14770310

901. HMR_5982
   asparagine [cytosol] + citrulline [extracellular] -> asparagine [extracellular] + citrulline [cytosol]
   Genes: SLC7A6 and SLC7A9 and SLC3A1
   Evidence: PMID 14770309, 14770310

902. HMR_6382
   asparagine [extracellular] + H+ [cytosol] + Na+ [extracellular] -> asparagine [cytosol] + H+ [extracellular] + Na+ [cytosol]
   Genes: SLC38A4 or SLC38A2 or SLC38A1 or SLC38A5
   Evidence: PMID 12845534

903. HMR_5096
   asparagine [cytosol] -> asparagine [mitochondria]
   Evidence: PMID 11452978

904. Asparagine Transport by B0At3
   asparagine [extracellular] + chloride [extracellular] + Na+ [extracellular] -> asparagine [cytosol] + chloride [cytosol] + Na+ [cytosol]
   Genes: SLC6A18 and CLTRN

905. HMR_4849
   citrulline [cytosol] <-> citrulline [extracellular]
   Genes: SLC7A2
   Evidence: PMID 14770310, 11004451, 15465786, 16082501, 17466261, 7718542, 10049700, 10072483, 10391915, 10574970, 11311135, 11389679, 11557028, 11564694, 11742812, 11827462, 12117417, 12824232, 14574404, 7690540, 9751058, 9759917, 12883891, 16288981, 1904693, 4424190, 6432599, 9868191

906. HMR_4995
   citrulline [extracellular] + H+ [extracellular] + ornithine [cytosol] -> citrulline [cytosol] + H+ [cytosol] + ornithine [extracellular]
   Evidence: PMID 14770309, 14770310

907. HMR_5581
   citrulline [cytosol] + lysine [extracellular] <-> citrulline [extracellular] + lysine [cytosol]
   Genes: ENSCDRG00005008900 or SLC7A6
   Evidence: PMID 14770309, 14770310

908. HMR_5586
   citrulline [cytosol] + histidine [extracellular] <-> citrulline [extracellular] + histidine [cytosol]
   Genes: ENSCDRG00005008900 or SLC7A6
   Evidence: PMID 14770309, 14770310

909. HMR_5971
   citrulline [extracellular] + glycine [cytosol] -> citrulline [cytosol] + glycine [extracellular]
   Genes: SLC7A6 and SLC7A9 and SLC3A1
   Evidence: PMID 14770309, 14770310

910. HMR_5831
   citrulline [cytosol] + glycine [extracellular] + Na+ [extracellular] -> citrulline [extracellular] + glycine [cytosol] + Na+ [cytosol]
   Genes: SLC7A6
   Evidence: PMID 14770309, 14770310

911. HMR_5973
   citrulline [extracellular] + glutamine [cytosol] -> citrulline [cytosol] + glutamine [extracellular]
   Genes: SLC7A6 and SLC7A9 and SLC3A1
   Evidence: PMID 14770309, 14770310

912. HMR_5841
   citrulline [cytosol] + glutamine [extracellular] + Na+ [extracellular] -> citrulline [extracellular] + glutamine [cytosol] + Na+ [cytosol]
   Genes: SLC7A6
   Evidence: PMID 14770309, 14770310

913. HMR_5974
   citrulline [extracellular] + serine [cytosol] -> citrulline [cytosol] + serine [extracellular]
   Genes: SLC7A6 and SLC7A9 and SLC3A1
   Evidence: PMID 14770309, 14770310

914. HMR_5846
   citrulline [cytosol] + Na+ [extracellular] + serine [extracellular] -> citrulline [extracellular] + Na+ [cytosol] + serine [cytosol]
   Genes: SLC7A6
   Evidence: PMID 14770309, 14770310

915. HMR_5975
   citrulline [extracellular] + methionine [cytosol] -> citrulline [cytosol] + methionine [extracellular]
   Genes: SLC7A6 and SLC7A9 and SLC3A1
   Evidence: PMID 14770309, 14770310

916. HMR_5851
   citrulline [cytosol] + methionine [extracellular] + Na+ [extracellular] -> citrulline [extracellular] + methionine [cytosol] + Na+ [cytosol]
   Genes: SLC7A6
   Evidence: PMID 14770309, 14770310

917. HMR_5976
   citrulline [extracellular] + tryptophan [cytosol] -> citrulline [cytosol] + tryptophan [extracellular]
   Genes: SLC7A6 and SLC7A9 and SLC3A1
   Evidence: PMID 14770309, 14770310

918. HMR_5856
   citrulline [cytosol] + Na+ [extracellular] + tryptophan [extracellular] -> citrulline [extracellular] + Na+ [cytosol] + tryptophan [cytosol]
   Genes: SLC7A6
   Evidence: PMID 14770309, 14770310

919. HMR_5977
   citrulline [extracellular] + phenylalanine [cytosol] -> citrulline [cytosol] + phenylalanine [extracellular]
   Genes: SLC7A6 and SLC7A9 and SLC3A1
   Evidence: PMID 14770309, 14770310

920. HMR_5861
   citrulline [cytosol] + Na+ [extracellular] + phenylalanine [extracellular] -> citrulline [extracellular] + Na+ [cytosol] + phenylalanine [cytosol]
   Genes: SLC7A6
   Evidence: PMID 14770309, 14770310

921. HMR_5978
   citrulline [extracellular] + tyrosine [cytosol] -> citrulline [cytosol] + tyrosine [extracellular]
   Genes: SLC7A6 and SLC7A9 and SLC3A1
   Evidence: PMID 14770309, 14770310

922. HMR_5866
   citrulline [cytosol] + Na+ [extracellular] + tyrosine [extracellular] -> citrulline [extracellular] + Na+ [cytosol] + tyrosine [cytosol]
   Genes: SLC7A6
   Evidence: PMID 14770309, 14770310

923. HMR_5979
   citrulline [extracellular] + cysteine [cytosol] -> citrulline [cytosol] + cysteine [extracellular]
   Genes: SLC7A6 and SLC7A9 and SLC3A1
   Evidence: PMID 14770309, 14770310

924. HMR_5871
   citrulline [cytosol] + cysteine [extracellular] + Na+ [extracellular] -> citrulline [extracellular] + cysteine [cytosol] + Na+ [cytosol]
   Genes: SLC7A6
   Evidence: PMID 14770309, 14770310

925. HMR_5980
   citrulline [extracellular] + leucine [cytosol] -> citrulline [cytosol] + leucine [extracellular]
   Genes: SLC7A6 and SLC7A9 and SLC3A1
   Evidence: PMID 14770309, 14770310

926. HMR_5876
   citrulline [cytosol] + leucine [extracellular] + Na+ [extracellular] -> citrulline [extracellular] + leucine [cytosol] + Na+ [cytosol]
   Genes: SLC7A6
   Evidence: PMID 14770309, 14770310

927. HMR_5981
   citrulline [extracellular] + proline [cytosol] -> citrulline [cytosol] + proline [extracellular]
   Genes: SLC7A6 and SLC7A9 and SLC3A1
   Evidence: PMID 14770309, 14770310

928. HMR_5881
   citrulline [cytosol] + Na+ [extracellular] + proline [extracellular] -> citrulline [extracellular] + Na+ [cytosol] + proline [cytosol]
   Genes: SLC7A6
   Evidence: PMID 14770309, 14770310

929. HMR_5983
   citrulline [extracellular] + valine [cytosol] -> citrulline [cytosol] + valine [extracellular]
   Genes: SLC7A6 and SLC7A9 and SLC3A1
   Evidence: PMID 14770309, 14770310

930. HMR_5891
   citrulline [cytosol] + Na+ [extracellular] + valine [extracellular] -> citrulline [extracellular] + Na+ [cytosol] + valine [cytosol]
   Genes: SLC7A6
   Evidence: PMID 14770309, 14770310

931. HMR_5984
   citrulline [extracellular] + threonine [cytosol] -> citrulline [cytosol] + threonine [extracellular]
   Genes: SLC7A6 and SLC7A9 and SLC3A1
   Evidence: PMID 14770309, 14770310

932. HMR_5896
   citrulline [cytosol] + Na+ [extracellular] + threonine [extracellular] -> citrulline [extracellular] + Na+ [cytosol] + threonine [cytosol]
   Genes: SLC7A6
   Evidence: PMID 14770309, 14770310

933. HMR_5985
   citrulline [extracellular] + homoserine [cytosol] -> citrulline [cytosol] + homoserine [extracellular]
   Genes: SLC7A6 and SLC7A9 and SLC3A1
   Evidence: PMID 14770309, 14770310

934. HMR_5901
   citrulline [cytosol] + homoserine [extracellular] + Na+ [extracellular] -> citrulline [extracellular] + homoserine [cytosol] + Na+ [cytosol]
   Genes: SLC7A6
   Evidence: PMID 14770309, 14770310

935. HMR_5986
   citrulline [extracellular] + isoleucine [cytosol] -> citrulline [cytosol] + isoleucine [extracellular]
   Genes: SLC7A6 and SLC7A9 and SLC3A1
   Evidence: PMID 14770309, 14770310

936. HMR_5906
   citrulline [cytosol] + isoleucine [extracellular] + Na+ [extracellular] -> citrulline [extracellular] + isoleucine [cytosol] + Na+ [cytosol]
   Genes: SLC7A6
   Evidence: PMID 14770309, 14770310

937. Amino Acid-Polyamine-Organocation (Apc) Tcdb:2.A.3.8.15
   citrulline [cytosol] + ornithine [extracellular] <-> citrulline [extracellular] + ornithine [cytosol]
   Genes: SLC7A9
   Evidence: PMID 14770309, 14770310

938. HMR_5579
   lysine [cytosol] + ornithine [extracellular] <-> lysine [extracellular] + ornithine [cytosol]
   Genes: ENSCDRG00005008900 or SLC7A6
   Evidence: PMID 14770309, 14770310

939. HMR_5071
   lysine [extracellular] -> lysine [cytosol]
   Genes: SLC7A1 or SLC38A4 or SLC7A3 or SLC7A2
   Evidence: PMID 17466261, 7718542, 10049700, 10072483, 10391915, 10574970, 11004451, 11311135, 11389679, 11557028, 11564694, 11742812, 11827462, 12117417, 12824232, 14574404, 14770310, 7690540, 9751058, 9759917, 12883891, 16288981, 1904693, 4424190, 6432599, 9868191, 15465786, 16082501

940. HMR_5580
   histidine [cytosol] + lysine [extracellular] <-> histidine [extracellular] + lysine [cytosol]
   Genes: ENSCDRG00005008900 or SLC7A6
   Evidence: PMID 14770309, 14770310

941. HMR_5070
   histidine [cytosol] <-> histidine [extracellular]
   Genes: (SLC3A2 and SLC7A8) or SLC36A1 or SLC43A1 or SLC7A1 or SLC7A7 or ENSCDRG00005008900 or SLC43A2 or SLC7A3 or SLC7A2
   Evidence: PMID 14770310, 11004451, 15465786, 16082501, 17466261, 7718542, 10049700, 10072483, 10391915, 10574970, 11311135, 11389679, 11557028, 11564694, 11742812, 11827462, 12117417, 12824232, 14574404, 7690540, 9751058, 9759917, 12883891, 16288981, 1904693, 4424190, 6432599, 9868191

942. HMR_5333
   histidine [extracellular] + Na+ [extracellular] -> histidine [cytosol] + Na+ [cytosol]
   Genes: SLC38A4 or SLC38A2
   Evidence: PMID 10823827, 12845534

943. HMR_5585
   histidine [cytosol] + ornithine [extracellular] <-> histidine [extracellular] + ornithine [cytosol]
   Genes: ENSCDRG00005008900 or SLC7A6
   Evidence: PMID 14770309, 14770310

944. HMR_5335
   H+ [cytosol] + histidine [extracellular] + 2 Na+ [extracellular] -> H+ [extracellular] + histidine [cytosol] + 2 Na+ [cytosol]
   Genes: SLC38A3

945. HMR_5830
   glycine [extracellular] + histidine [cytosol] + Na+ [extracellular] -> glycine [cytosol] + histidine [extracellular] + Na+ [cytosol]
   Genes: SLC7A6
   Evidence: PMID 14770309, 14770310

946. HMR_5460
   glycine [cytosol] + serine [extracellular] <-> glycine [extracellular] + serine [cytosol]
   Genes: SLC3A2 or ENSCDRG00005008900 or SLC7A10
   Evidence: PMID 14770309, 14770310

947. HMR_5320
   glycine [extracellular] + Na+ [extracellular] -> glycine [cytosol] + Na+ [cytosol]
   Genes: SLC6A19 or SLC38A4 or SLC38A2 or SLC38A1
   Evidence: PMID 12845534, 10823827, 11452978, 15632147

948. HMR_5461
   glycine [cytosol] + methionine [extracellular] <-> glycine [extracellular] + methionine [cytosol]
   Genes: ENSCDRG00005008900
   Evidence: PMID 14770309, 14770310

949. HMR_5462
   glycine [cytosol] + tryptophan [extracellular] <-> glycine [extracellular] + tryptophan [cytosol]
   Genes: ENSCDRG00005008900
   Evidence: PMID 14770309, 14770310

950. HMR_5463
   glycine [cytosol] + phenylalanine [extracellular] <-> glycine [extracellular] + phenylalanine [cytosol]
   Genes: ENSCDRG00005008900
   Evidence: PMID 14770309, 14770310

951. HMR_5464
   glycine [cytosol] + tyrosine [extracellular] <-> glycine [extracellular] + tyrosine [cytosol]
   Genes: ENSCDRG00005008900
   Evidence: PMID 14770309, 14770310

952. HMR_5467
   glycine [cytosol] + proline [extracellular] <-> glycine [extracellular] + proline [cytosol]
   Genes: ENSCDRG00005008900
   Evidence: PMID 14770309, 14770310

953. HMR_5469
   glycine [cytosol] + valine [extracellular] <-> glycine [extracellular] + valine [cytosol]
   Genes: ENSCDRG00005008900
   Evidence: PMID 14770309, 14770310

954. HMR_5470
   glycine [cytosol] + threonine [extracellular] <-> glycine [extracellular] + threonine [cytosol]
   Genes: SLC3A2 or ENSCDRG00005008900 or SLC7A10
   Evidence: PMID 14770309, 14770310

955. HMR_5471
   glycine [cytosol] + homoserine [extracellular] <-> glycine [extracellular] + homoserine [cytosol]
   Genes: ENSCDRG00005008900
   Evidence: PMID 14770309, 14770310

956. HMR_5472
   glycine [cytosol] + isoleucine [extracellular] <-> glycine [extracellular] + isoleucine [cytosol]
   Genes: ENSCDRG00005008900
   Evidence: PMID 14770309, 14770310

957. HMR_5588
   glutamine [cytosol] + glycine [extracellular] + Na+ [extracellular] -> glutamine [extracellular] + glycine [cytosol] + Na+ [cytosol]
   Genes: ENSCDRG00005008900 or SLC7A6
   Evidence: PMID 14770309, 14770310

958. HMR_5493
   glutamine [cytosol] + leucine [extracellular] <-> glutamine [extracellular] + leucine [cytosol]
   Genes: ENSCDRG00005008900
   Evidence: PMID 14770309, 14770310

959. HMR_5494
   glutamine [cytosol] + proline [extracellular] <-> glutamine [extracellular] + proline [cytosol]
   Genes: ENSCDRG00005008900
   Evidence: PMID 14770309, 14770310

960. HMR_5496
   glutamine [cytosol] + valine [extracellular] <-> glutamine [extracellular] + valine [cytosol]
   Genes: ENSCDRG00005008900
   Evidence: PMID 14770309, 14770310

961. HMR_5497
   glutamine [cytosol] + threonine [extracellular] <-> glutamine [extracellular] + threonine [cytosol]
   Genes: SLC3A2 or ENSCDRG00005008900 or SLC7A10
   Evidence: PMID 14770309, 14770310

962. HMR_5498
   glutamine [cytosol] + homoserine [extracellular] <-> glutamine [extracellular] + homoserine [cytosol]
   Genes: ENSCDRG00005008900
   Evidence: PMID 14770309, 14770310

963. HMR_5499
   glutamine [cytosol] + isoleucine [extracellular] <-> glutamine [extracellular] + isoleucine [cytosol]
   Genes: ENSCDRG00005008900
   Evidence: PMID 14770309, 14770310

964. HMR_5617
   glutamine [extracellular] + glycine [cytosol] + Na+ [extracellular] -> glutamine [cytosol] + glycine [extracellular] + Na+ [cytosol]
   Genes: ENSCDRG00005008900 or SLC7A6
   Evidence: PMID 14770309, 14770310

965. HMR_5634
   glutamine [cytosol] + Na+ [extracellular] + serine [extracellular] -> glutamine [extracellular] + Na+ [cytosol] + serine [cytosol]
   Genes: SLC1A5 or SLC7A6
   Evidence: PMID 14770309, 14770310

966. HMR_5619
   glutamine [extracellular] + Na+ [extracellular] + serine [cytosol] -> glutamine [cytosol] + Na+ [cytosol] + serine [extracellular]
   Genes: SLC1A5 or SLC7A6
   Evidence: PMID 14770309, 14770310

967. HMR_5649
   glutamine [cytosol] + methionine [extracellular] + Na+ [extracellular] -> glutamine [extracellular] + methionine [cytosol] + Na+ [cytosol]
   Genes: ENSCDRG00005008900 or SLC7A6
   Evidence: PMID 14770309, 14770310

968. HMR_5620
   glutamine [extracellular] + methionine [cytosol] + Na+ [extracellular] -> glutamine [cytosol] + methionine [extracellular] + Na+ [cytosol]
   Genes: ENSCDRG00005008900 or SLC7A6
   Evidence: PMID 14770309, 14770310

969. HMR_5664
   glutamine [cytosol] + Na+ [extracellular] + tryptophan [extracellular] -> glutamine [extracellular] + Na+ [cytosol] + tryptophan [cytosol]
   Genes: ENSCDRG00005008900 or SLC7A6
   Evidence: PMID 14770309, 14770310

970. HMR_5621
   glutamine [extracellular] + Na+ [extracellular] + tryptophan [cytosol] -> glutamine [cytosol] + Na+ [cytosol] + tryptophan [extracellular]
   Genes: ENSCDRG00005008900 or SLC7A6
   Evidence: PMID 14770309, 14770310

971. HMR_5679
   glutamine [cytosol] + Na+ [extracellular] + phenylalanine [extracellular] -> glutamine [extracellular] + Na+ [cytosol] + phenylalanine [cytosol]
   Genes: SLC7A6
   Evidence: PMID 14770309, 14770310

972. HMR_5622
   glutamine [extracellular] + Na+ [extracellular] + phenylalanine [cytosol] -> glutamine [cytosol] + Na+ [cytosol] + phenylalanine [extracellular]
   Genes: ENSCDRG00005008900 or SLC7A6
   Evidence: PMID 14770309, 14770310

973. HMR_5694
   glutamine [cytosol] + Na+ [extracellular] + tyrosine [extracellular] -> glutamine [extracellular] + Na+ [cytosol] + tyrosine [cytosol]
   Genes: SLC7A6
   Evidence: PMID 14770309, 14770310

974. HMR_5623
   glutamine [extracellular] + Na+ [extracellular] + tyrosine [cytosol] -> glutamine [cytosol] + Na+ [cytosol] + tyrosine [extracellular]
   Genes: ENSCDRG00005008900 or SLC7A6
   Evidence: PMID 14770309, 14770310

975. HMR_5709
   cysteine [extracellular] + glutamine [cytosol] + Na+ [extracellular] -> cysteine [cytosol] + glutamine [extracellular] + Na+ [cytosol]
   Genes: SLC1A5 or SLC1A4 or SLC7A6
   Evidence: PMID 14770309, 14770310

976. HMR_5553
   cysteine [cytosol] + valine [extracellular] <-> cysteine [extracellular] + valine [cytosol]
   Genes: ENSCDRG00005008900
   Evidence: PMID 14770309, 14770310

977. HMR_5554
   cysteine [cytosol] + threonine [extracellular] <-> cysteine [extracellular] + threonine [cytosol]
   Genes: ENSCDRG00005008900
   Evidence: PMID 14770309, 14770310

978. HMR_5555
   cysteine [cytosol] + homoserine [extracellular] <-> cysteine [extracellular] + homoserine [cytosol]
   Genes: ENSCDRG00005008900
   Evidence: PMID 14770309, 14770310

979. HMR_5556
   cysteine [cytosol] + isoleucine [extracellular] <-> cysteine [extracellular] + isoleucine [cytosol]
   Genes: ENSCDRG00005008900
   Evidence: PMID 14770309, 14770310

980. HMR_5707
   cysteine [extracellular] + glycine [cytosol] + Na+ [extracellular] -> cysteine [cytosol] + glycine [extracellular] + Na+ [cytosol]
   Genes: SLC7A6
   Evidence: PMID 14770309, 14770310

981. HMR_5594
   cysteine [cytosol] + glycine [extracellular] + Na+ [extracellular] -> cysteine [extracellular] + glycine [cytosol] + Na+ [cytosol]
   Genes: ENSCDRG00005008900 or SLC7A6
   Evidence: PMID 14770309, 14770310

982. HMR_5710
   cysteine [extracellular] + Na+ [extracellular] + serine [cytosol] -> cysteine [cytosol] + Na+ [cytosol] + serine [extracellular]
   Genes: SLC1A5 or SLC1A4 or SLC7A6
   Evidence: PMID 14770309, 14770310

983. HMR_5624
   cysteine [cytosol] + glutamine [extracellular] + Na+ [extracellular] -> cysteine [extracellular] + glutamine [cytosol] + Na+ [cytosol]
   Genes: SLC1A5 or SLC7A6
   Evidence: PMID 14770309, 14770310

984. HMR_5711
   cysteine [extracellular] + methionine [cytosol] + Na+ [extracellular] -> cysteine [cytosol] + methionine [extracellular] + Na+ [cytosol]
   Genes: SLC7A6
   Evidence: PMID 14770309, 14770310

985. HMR_5639
   cysteine [cytosol] + Na+ [extracellular] + serine [extracellular] -> cysteine [extracellular] + Na+ [cytosol] + serine [cytosol]
   Genes: SLC1A5 or SLC1A4 or SLC7A6
   Evidence: PMID 14770309, 14770310

986. HMR_5712
   cysteine [extracellular] + Na+ [extracellular] + tryptophan [cytosol] -> cysteine [cytosol] + Na+ [cytosol] + tryptophan [extracellular]
   Genes: SLC7A6
   Evidence: PMID 14770309, 14770310

987. HMR_5654
   cysteine [cytosol] + methionine [extracellular] + Na+ [extracellular] -> cysteine [extracellular] + methionine [cytosol] + Na+ [cytosol]
   Genes: ENSCDRG00005008900 or SLC7A6
   Evidence: PMID 14770309, 14770310

988. HMR_5713
   cysteine [extracellular] + Na+ [extracellular] + phenylalanine [cytosol] -> cysteine [cytosol] + Na+ [cytosol] + phenylalanine [extracellular]
   Genes: SLC7A6
   Evidence: PMID 14770309, 14770310

989. HMR_5669
   cysteine [cytosol] + Na+ [extracellular] + tryptophan [extracellular] -> cysteine [extracellular] + Na+ [cytosol] + tryptophan [cytosol]
   Genes: ENSCDRG00005008900 or SLC7A6
   Evidence: PMID 14770309, 14770310

990. HMR_5714
   cysteine [extracellular] + Na+ [extracellular] + tyrosine [cytosol] -> cysteine [cytosol] + Na+ [cytosol] + tyrosine [extracellular]
   Genes: SLC7A6
   Evidence: PMID 14770309, 14770310

991. HMR_5684
   cysteine [cytosol] + Na+ [extracellular] + phenylalanine [extracellular] -> cysteine [extracellular] + Na+ [cytosol] + phenylalanine [cytosol]
   Genes: SLC7A6
   Evidence: PMID 14770309, 14770310

992. HMR_5715
   cysteine [extracellular] + leucine [cytosol] + Na+ [extracellular] -> cysteine [cytosol] + leucine [extracellular] + Na+ [cytosol]
   Genes: SLC7A6
   Evidence: PMID 14770309, 14770310

Subsystem: Transport reactions